Molybdopterin biosynthesis in Allobrachymonas denitrificans DSM 15123

Class: Cofactor biosynthesis. Proteins placed by automatic annotation (unreviewed entries).

Member: molybdopterin synthase (EC 2.8.1.12). Genes: SAMN02745977_01154 (A0A1H8FRY6)
  2 [molybdopterin-synthase sulfur-carrier protein]-C-terminal-Gly-aminoethanethioate + cyclic pyranopterin phosphate + H2O = molybdopterin + 2 [molybdopterin-synthase sulfur-carrier protein]-C-terminal Gly-Gly + 2 H(+) [RHEA:26333]
Member: molybdopterin adenylyltransferase (EC 2.7.7.75). Genes: SAMN02745977_01157 (A0A1H8FRU9)
  molybdopterin + ATP + H(+) = adenylyl-molybdopterin + diphosphate [RHEA:31331]
Member: molybdopterin molybdotransferase (EC 2.10.1.1). Genes: SAMN02745977_01156 (A0A1H8FRI8)
  adenylyl-molybdopterin + molybdate = Mo-molybdopterin + AMP + H(+) [RHEA:35047]
Member: GTP 3',8-cyclase (EC 4.1.99.22). Genes: moaA (SAMN02745977_00196, A0A1H8D643), moaA (SAMN02745977_01158, A0A1H8FS88)
  GTP + AH2 + S-adenosyl-L-methionine = (8S)-3',8-cyclo-7,8-dihydroguanosine 5'-triphosphate + 5'-deoxyadenosine + L-methionine + A + H(+) [RHEA:49576]
Member: cyclic pyranopterin monophosphate synthase (EC 4.6.1.17). Genes: moaC (SAMN02745977_01152, A0A1H8FT13)
  (8S)-3',8-cyclo-7,8-dihydroguanosine 5'-triphosphate = cyclic pyranopterin phosphate + diphosphate [RHEA:49580]
